Terpenoid backbone biosynthesis - Pseudomonas triclosanedens
KEGG pathway ptrl00900
Organism: Pseudomonas triclosanedens (Prokaryotes > Bacteria > other Gammaproteobacteria > Pseudomonas)
Genes are placed on KEGG's reference pathway by orthology. The organism may not use every step.
Only part of this genome's gene assignments is listed here.
Class: Metabolism > Metabolism of terpenoids and polyketides

C5 isoprenoid biosynthesis, non-mevalonate pathway (module M00096, complete in this genome):
1) D-Glyceraldehyde 3-phosphate + Pyruvate <=> 1-Deoxy-D-xylulose 5-phosphate. Pyruvate + D-Glyceraldehyde 3-phosphate <=> 1-Deoxy-D-xylulose 5-phosphate + CO2 (R05636, EC 2.2.1.7). Catalysed by 1-deoxy-D-xylulose-5-phosphate synthase: dxs (OU419_04115).
2) 1-Deoxy-D-xylulose 5-phosphate => 2-C-Methyl-D-erythritol 4-phosphate. 2-C-Methyl-D-erythritol 4-phosphate + NADP+ <=> 1-Deoxy-D-xylulose 5-phosphate + NADPH + H+ (R05688, EC 1.1.1.267). Catalysed by 1-deoxy-D-xylulose-5-phosphate reductoisomerase: ispC (OU419_21315).
3) 2-C-Methyl-D-erythritol 4-phosphate => 4-(Cytidine 5'-diphospho)-2-C-methyl-D-erythritol. 2-C-Methyl-D-erythritol 4-phosphate + CTP <=> 4-(Cytidine 5'-diphospho)-2-C-methyl-D-erythritol + Diphosphate (R05633, EC 2.7.7.60). Catalysed by 2-C-methyl-D-erythritol 4-phosphate cytidylyltransferase: ispD (OU419_21235).
4) 4-(Cytidine 5'-diphospho)-2-C-methyl-D-erythritol => 2-Phospho-4-(cytidine 5'-diphospho)-2-C-methyl-D-erythritol. 4-(Cytidine 5'-diphospho)-2-C-methyl-D-erythritol + ATP <=> 2-Phospho-4-(cytidine 5'-diphospho)-2-C-methyl-D-erythritol + ADP (R05634, EC 2.7.1.148). Catalysed by 4-diphosphocytidyl-2-C-methyl-D-erythritol kinase: ispE (OU419_23675).
5) 2-Phospho-4-(cytidine 5'-diphospho)-2-C-methyl-D-erythritol => 2-C-Methyl-D-erythritol 2,4-cyclodiphosphate. 2-Phospho-4-(cytidine 5'-diphospho)-2-C-methyl-D-erythritol <=> 2-C-Methyl-D-erythritol 2,4-cyclodiphosphate + CMP (R05637, EC 4.6.1.12). Catalysed by 2-C-methyl-D-erythritol 2,4-cyclodiphosphate synthase: ispF (OU419_21205).
6) 2-C-Methyl-D-erythritol 2,4-cyclodiphosphate => 1-Hydroxy-2-methyl-2-butenyl 4-diphosphate. 2-C-Methyl-D-erythritol 2,4-cyclodiphosphate + 2 Reduced ferredoxin <=> 1-Hydroxy-2-methyl-2-butenyl 4-diphosphate + H2O + 2 Oxidized ferredoxin (R08689, EC 1.17.7.1). Catalysed by (E)-4-hydroxy-3-methylbut-2-enyl-diphosphate synthase: ispG (OU419_22055). Alternatively: 1-Hydroxy-2-methyl-2-butenyl 4-diphosphate + H2O + Oxidized flavodoxin <=> 2-C-Methyl-D-erythritol 2,4-cyclodiphosphate + Reduced flavodoxin (R10859, EC 1.17.7.3). Catalysed by (E)-4-hydroxy-3-methylbut-2-enyl-diphosphate synthase: ispG.
7) 1-Hydroxy-2-methyl-2-butenyl 4-diphosphate => Isopentenyl diphosphate. 1-Hydroxy-2-methyl-2-butenyl 4-diphosphate + 2 Reduced ferredoxin + 2 H+ <=> Isopentenyl diphosphate + 2 Oxidized ferredoxin + H2O (R05884, EC 1.17.7.4). Catalysed by 4-hydroxy-3-methylbut-2-en-1-yl diphosphate reductase: ispH (OU419_04875).
8) Isopentenyl diphosphate <=> Dimethylallyl diphosphate (R01123, EC 5.3.3.2). Catalysed by isopentenyl-diphosphate Delta-isomerase: idi (OU419_24790).

C10-C20 isoprenoid biosynthesis, bacteria (module M00364, complete in this genome):
1) Dimethylallyl diphosphate + Isopentenyl diphosphate => Geranyl diphosphate. Dimethylallyl diphosphate + Isopentenyl diphosphate <=> Diphosphate + Geranyl diphosphate (R01658, EC 2.5.1.1). Catalysed by geranylgeranyl diphosphate synthase, type II: ispA (OU419_04195).
2) Geranyl diphosphate + Isopentenyl diphosphate => trans,trans-Farnesyl diphosphate. Geranyl diphosphate + Isopentenyl diphosphate <=> Diphosphate + trans,trans-Farnesyl diphosphate (R02003, EC 2.5.1.10). Catalysed by geranylgeranyl diphosphate synthase, type II: ispA.
3) trans,trans-Farnesyl diphosphate + Isopentenyl diphosphate => Geranylgeranyl diphosphate. trans,trans-Farnesyl diphosphate + Isopentenyl diphosphate <=> Diphosphate + Geranylgeranyl diphosphate (R02061, EC 2.5.1.29). Catalysed by geranylgeranyl diphosphate synthase, type II: ispA.

Further reactions:
- Acetyl-CoA <=> Acetoacetyl-CoA. 2 Acetyl-CoA <=> CoA + Acetoacetyl-CoA (R00238, EC 2.3.1.9). Catalysed by acetyl-CoA C-acetyltransferase: OU419_11690, OU419_12920, OU419_13580, OU419_23030, OU419_24655.
- trans-Anhydromevalonate 5-phosphate => Isopentenyl phosphate. trans-Anhydromevalonate 5-phosphate <=> Isopentenyl phosphate + CO2 (R12895, EC 4.1.1.126). Catalysed by flavin prenyltransferase: ubiX (OU419_04415).
- 1-Hydroxy-2-methyl-2-butenyl 4-diphosphate => Dimethylallyl diphosphate. Dimethylallyl diphosphate + 2 Oxidized ferredoxin + H2O <=> 1-Hydroxy-2-methyl-2-butenyl 4-diphosphate + 2 Reduced ferredoxin + 2 H+ (R08210, EC 1.17.7.4). Catalysed by 4-hydroxy-3-methylbut-2-en-1-yl diphosphate reductase: ispH.
- trans,trans-Farnesyl diphosphate => di-trans,poly-cis-Undecaprenyl diphosphate. trans,trans-Farnesyl diphosphate + 8 Isopentenyl diphosphate <=> di-trans,poly-cis-Undecaprenyl diphosphate + 8 Diphosphate (R06447, EC 2.5.1.31). Catalysed by undecaprenyl diphosphate synthase: uppS (OU419_21325).
- trans,trans-Farnesyl diphosphate => all-trans-Octaprenyl diphosphate. trans,trans-Farnesyl diphosphate + 5 Isopentenyl diphosphate <=> all-trans-Octaprenyl diphosphate + 5 Diphosphate (R09248, EC 2.5.1.90). Catalysed by octaprenyl-diphosphate synthase: OU419_04815.

Modules complete in this genome:
- C10-C20 isoprenoid biosynthesis, bacteria (M00364)
- C5 isoprenoid biosynthesis, non-mevalonate pathway (M00096)
